# Aminoacyl-tRNA biosynthesis - Halolamina sp. CBA1230
KEGG pathway haln00970
Organism: Halolamina sp. CBA1230 (Prokaryotes > Archaea > Methanobacteriota > Halolamina)
Projected from a reference pathway through KEGG orthologs, so not all of it need apply to this organism.
Only part of this genome's gene assignments is listed here.
Class: Genetic Information Processing > Translation

Reactions
* L-Aspartate => L-Aspartyl-tRNA(Asn). ATP + L-Aspartate + tRNA(Asn) <=> AMP + Diphosphate + L-Aspartyl-tRNA(Asn) (R03647, EC 6.1.1.23). Catalysed by nondiscriminating aspartyl-tRNA synthetase: aspS (B4589_008115).
* L-Asparaginyl-tRNA(Asn) => L-Aspartyl-tRNA(Asn). L-Asparaginyl-tRNA(Asn) + L-Glutamate + Orthophosphate + ADP <=> L-Aspartyl-tRNA(Asn) + L-Glutamine + ATP + H2O (R04212, EC 6.3.5.6). Catalysed by aspartyl-tRNA(Asn)/glutamyl-tRNA(Gln) amidotransferase subunit B: gatB (B4589_008010); aspartyl-tRNA(Asn)/glutamyl-tRNA(Gln) amidotransferase subunit C: gatC (B4589_001730).
* Glutaminyl-tRNA => L-Glutamyl-tRNA(Gln). Glutaminyl-tRNA + L-Glutamate + Orthophosphate + ADP <=> L-Glutamyl-tRNA(Gln) + L-Glutamine + ATP + H2O (R03905, EC 6.3.5.7). Catalysed by aspartyl-tRNA(Asn)/glutamyl-tRNA(Gln) amidotransferase subunit B: gatB; aspartyl-tRNA(Asn)/glutamyl-tRNA(Gln) amidotransferase subunit C: gatC; glutamyl-tRNA(Gln) amidotransferase subunit E: gatE (B4589_014715); glutamyl-tRNA(Gln) amidotransferase subunit D: gatD (B4589_013740).
* Glycine => Glycyl-tRNA(Gly). ATP + Glycine + tRNA(Gly) <=> AMP + Diphosphate + Glycyl-tRNA(Gly) (R03654, EC 6.1.1.14). Catalysed by glycyl-tRNA synthetase: glyS (B4589_010140).
* L-Histidine => L-Histidyl-tRNA(His). ATP + L-Histidine + tRNA(His) <=> AMP + Diphosphate + L-Histidyl-tRNA(His) (R03655, EC 6.1.1.21). Catalysed by histidyl-tRNA synthetase: B4589_011995.
* L-Leucine => L-Leucyl-tRNA. ATP + L-Leucine + tRNA(Leu) <=> AMP + Diphosphate + L-Leucyl-tRNA (R03657, EC 6.1.1.4). Catalysed by leucyl-tRNA synthetase: leuS (B4589_008645).
* L-Lysine => L-Lysyl-tRNA. ATP + L-Lysine + tRNA(Lys) <=> AMP + Diphosphate + L-Lysyl-tRNA (R03658, EC 6.1.1.6). Catalysed by lysyl-tRNA synthetase, class I: B4589_011945.
* L-Methionine => L-Methionyl-tRNA. ATP + L-Methionine + tRNA(Met) <=> AMP + Diphosphate + L-Methionyl-tRNA (R03659, EC 6.1.1.10). Catalysed by methionyl-tRNA synthetase: metG (B4589_012240).
* L-Serine => L-Seryl-tRNA(Ser). ATP + L-Serine + tRNA(Ser) <=> AMP + Diphosphate + L-Seryl-tRNA(Ser) (R03662, EC 6.1.1.11). Catalysed by seryl-tRNA synthetase: serS (B4589_011435).
* L-Threonine => L-Threonyl-tRNA(Thr). ATP + L-Threonine + tRNA(Thr) <=> AMP + Diphosphate + L-Threonyl-tRNA(Thr) (R03663, EC 6.1.1.3). Catalysed by threonyl-tRNA synthetase: thrS (B4589_014250).
* L-Aspartate => L-Aspartyl-tRNA(Asp). tRNA(Asp) + L-Aspartate + ATP <=> L-Aspartyl-tRNA(Asp) + Diphosphate + AMP (R05577, EC 6.1.1.23). Catalysed by nondiscriminating aspartyl-tRNA synthetase: aspS.
* L-Serine => L-Seryl-tRNA(Sec). ATP + L-Serine + tRNA(Sec) <=> AMP + Diphosphate + L-Seryl-tRNA(Sec) (R08218, EC 6.1.1.11). Catalysed by seryl-tRNA synthetase: serS.

Other genes on the map
* B4589_011065: tRNA-Arg [K14219]
* B4589_006960: tRNA-Asn [K14220]
